EMBL GEMs Streptomyces griseoaurantiacus M045: Cell Envelope Biosynthesis
Organism: Streptomyces griseoaurantiacus M045
114 reactions and 51 genes.
The model file names no subsystems; reactions are grouped by the subsystem or pathway that their identifiers have in BiGG, VMH, KEGG or MetaCyc, so a group may be only a fragment of its pathway.

- Acetoacetyl-ACP + H+ + Nicotinamide adenine dinucleotide phosphate - reduced ⇌ (3R)-3-Hydroxyacyl-[acyl-carrier protein] + Nicotinamide adenine dinucleotide phosphate in the cytosol. 3-oxoacyl-[acyl-carrier-protein] reductase (n-C4:0) (EC 1.1.1.100), encoded by WP_006137140.1 or WP_006138900.1 or WP_006140389.1 or WP_006140828.1 or WP_006143931.1 or fabG.
- (3R)-3-Hydroxyacyl-[acyl-carrier protein] → But-2-enoyl-[acyl-carrier protein] + H2O in the cytosol. 3-hydroxyacyl-[acyl-carrier-protein] dehydratase (n-C4:0) (EC 4.2.1.58), no gene assigned.
- But-2-enoyl-[acyl-carrier protein] + H+ + Nicotinamide adenine dinucleotide - reduced → Butyryl-ACP (n-C4:0ACP) + Nicotinamide adenine dinucleotide in the cytosol. Enoyl-[acyl-carrier-protein] reductase (NADH) (n-C4:0) (EC 2.3.1.-), encoded by WP_006137466.1.
- Butyryl-ACP (n-C4:0ACP) + H+ + Malonyl-[acyl-carrier protein] → 3-Oxohexanoyl-[acyl-carrier protein] + Acyl carrier protein + CO2 in the cytosol. 3-oxoacyl-[acyl-carrier-protein] synthase (n-C6:0) (EC 2.3.1.86), encoded by OHB09_RS30525 or OHB09_RS22570 or WP_006143261.1 or fabF.
- 3-Oxohexanoyl-[acyl-carrier protein] + H+ + Nicotinamide adenine dinucleotide phosphate - reduced ⇌ (R)-3-Hydroxyhexanoyl-[acyl-carrier protein] + Nicotinamide adenine dinucleotide phosphate in the cytosol. 3-oxoacyl-[acyl-carrier-protein] reductase (n-C6:0) (EC 2.3.1.86), encoded by WP_006137140.1 or WP_006138900.1 or WP_006140389.1 or WP_006140828.1 or WP_006143931.1 or fabG.
- (R)-3-Hydroxyhexanoyl-[acyl-carrier protein] → H2O + Trans-Hex-2-enoyl-[acyl-carrier protein] in the cytosol. 3-hydroxyacyl-[acyl-carrier-protein] dehydratase (n-C6:0) (EC 4.2.1.59), no gene assigned.
- H+ + Nicotinamide adenine dinucleotide - reduced + Trans-Hex-2-enoyl-[acyl-carrier protein] → Hexanoyl-ACP (n-C6:0ACP) + Nicotinamide adenine dinucleotide in the cytosol. Enoyl-[acyl-carrier-protein] reductase (NADH) (n-C6:0) (EC 2.3.1.-), encoded by WP_006137466.1.
- H+ + Hexanoyl-ACP (n-C6:0ACP) + Malonyl-[acyl-carrier protein] → 3-Oxooctanoyl-[acyl-carrier protein] + Acyl carrier protein + CO2 in the cytosol. 3-oxoacyl-[acyl-carrier-protein] synthase (n-C8:0) (EC 2.3.1.86), encoded by OHB09_RS30525 or OHB09_RS22570 or WP_006143261.1 or fabF.
- 3-Oxooctanoyl-[acyl-carrier protein] + H+ + Nicotinamide adenine dinucleotide phosphate - reduced ⇌ (R)-3-Hydroxyoctanoyl-[acyl-carrier protein] + Nicotinamide adenine dinucleotide phosphate in the cytosol. 3-oxoacyl-[acyl-carrier-protein] reductase (n-C8:0) (EC 2.3.1.86), encoded by WP_006137140.1 or WP_006138900.1 or WP_006140389.1 or WP_006140828.1 or WP_006143931.1 or fabG.
- Acyl carrier protein + ATP + Tetradecanoate (n-C14:0) → AMP + Myristoyl-ACP (n-C14:0ACP) + Diphosphate in the cytosol. Acyl-[acyl-carrier-protein] synthetase (n-C14:0) (EC 6.2.1.20), encoded by OHB09_RS31720.
- H+ + Malonyl-[acyl-carrier protein] + Myristoyl-ACP (n-C14:0ACP) → 3-Oxohexadecanoyl-[acyl-carrier protein] + Acyl carrier protein + CO2 in the cytosol. 3-oxoacyl-[acyl-carrier-protein] synthase (n-C16:0) (EC 2.3.1.86), encoded by OHB09_RS30525 or OHB09_RS22570 or WP_006143261.1 or fabF.
- 3-Oxohexadecanoyl-[acyl-carrier protein] + H+ + Nicotinamide adenine dinucleotide phosphate - reduced ⇌ R-3-hydroxypalmitoyl-[acyl-carrier protein] + Nicotinamide adenine dinucleotide phosphate in the cytosol. 3-oxoacyl-[acyl-carrier-protein] reductase (n-C16:0) (EC 2.3.1.86), encoded by WP_006137140.1 or WP_006138900.1 or WP_006140389.1 or WP_006140828.1 or WP_006143931.1 or fabG.
- R-3-hydroxypalmitoyl-[acyl-carrier protein] → H2O + Trans-Hexadec-2-enoyl-[acyl-carrier protein] in the cytosol. 3-hydroxyacyl-[acyl-carrier-protein] dehydratase (n-C16:0) (EC 4.2.1.59), no gene assigned.
- H+ + Nicotinamide adenine dinucleotide - reduced + Trans-Hexadec-2-enoyl-[acyl-carrier protein] → Nicotinamide adenine dinucleotide + Palmitoyl-ACP (n-C16:0ACP) in the cytosol. Enoyl-[acyl-carrier-protein] reductase (NADH) (n-C16:0) (EC 1.3.1.9), encoded by WP_006137466.1.
- H+ + Malonyl-[acyl-carrier protein] + Palmitoyl-ACP (n-C16:0ACP) → 3-Oxooctadecanoyl-[acyl-carrier protein] + Acyl carrier protein + CO2 in the cytosol. 3-oxoacyl-[acyl-carrier-protein] synthase (n-C18:0) (EC 2.3.1.41), encoded by OHB09_RS30525 or OHB09_RS22570 or WP_006143261.1 or fabF.
- 3-Oxooctadecanoyl-[acyl-carrier protein] + H+ + Nicotinamide adenine dinucleotide phosphate - reduced ⇌ (R)-3-Hydroxyoctadecanoyl-[acyl-carrier protein] + Nicotinamide adenine dinucleotide phosphate in the cytosol. 3-oxoacyl-[acyl-carrier-protein] reductase (n-C18:0) (EC 1.1.1.100), encoded by WP_006137140.1 or WP_006138900.1 or WP_006140389.1 or WP_006140828.1 or WP_006143931.1 or fabG.
- (R)-3-Hydroxyoctadecanoyl-[acyl-carrier protein] → H2O + Trans-octadec-2-enoyl-[acyl-carrier protein] in the cytosol. 3-hydroxyacyl-[acyl-carrier-protein] dehydratase (n-C18:0) (EC 4.2.1.61), no gene assigned.
- H+ + Nicotinamide adenine dinucleotide - reduced + Trans-octadec-2-enoyl-[acyl-carrier protein] → Nicotinamide adenine dinucleotide + Octadecanoyl-ACP (n-C18:0ACP) in the cytosol. Enoyl-[acyl-carrier-protein] reductase (NADH) (n-C18:0) (EC 1.3.1.9), encoded by WP_006137466.1.
- Acyl carrier protein + ATP + Tetradecenoate (n-C14:1) → AMP + Diphosphate + Cis-tetradec-7-enoyl-[acyl-carrier protein] (n-C14:1) in the cytosol. Acyl-[acyl-carrier-protein] synthetase  (n-C14:1) (EC 6.2.1.20), encoded by OHB09_RS31720.
- H+ + Malonyl-[acyl-carrier protein] + Cis-tetradec-7-enoyl-[acyl-carrier protein] (n-C14:1) → 3-oxo-cis-palm-9-eoyl-[acyl-carrier protein] + Acyl carrier protein + CO2 in the cytosol. 3-oxoacyl-[acyl-carrier-protein] synthase (n-C16:1) (EC 2.3.1.41), encoded by OHB09_RS30525 or OHB09_RS22570 or fabF.
- 3-oxo-cis-palm-9-eoyl-[acyl-carrier protein] + H+ + Nicotinamide adenine dinucleotide phosphate - reduced → (R)-3-hydroxy-cis-palm-9-eoyl-[acyl-carrier protein] + Nicotinamide adenine dinucleotide phosphate in the cytosol. 3-oxoacyl-[acyl-carrier-protein] reductase (n-C16:1) (EC 1.1.1.100), encoded by WP_006137140.1 or WP_006138900.1 or WP_006140389.1 or WP_006140828.1 or WP_006143931.1 or fabG.
- (R)-3-hydroxy-cis-palm-9-eoyl-[acyl-carrier protein] → H2O + Trans-3-cis-9-palmitoleoyl-[acyl-carrier protein] in the cytosol. 3-hydroxyacyl-[acyl-carrier-protein] dehydratase (n-C16:1) (EC 4.2.1.61), no gene assigned.
- H+ + Nicotinamide adenine dinucleotide - reduced + Trans-3-cis-9-palmitoleoyl-[acyl-carrier protein] → Cis-hexadec-9-enoyl-[acyl-carrier protein] (n-C16:1) + Nicotinamide adenine dinucleotide in the cytosol. Enoyl-[acyl-carrier-protein] reductase (NADH) (n-C16:1) (EC 1.3.1.9), encoded by WP_006137466.1.
- H+ + Cis-hexadec-9-enoyl-[acyl-carrier protein] (n-C16:1) + Malonyl-[acyl-carrier protein] → 3-oxo-cis-vacc-11-enoyl-[acyl-carrier protein] + Acyl carrier protein + CO2 in the cytosol. 3-oxoacyl-[acyl-carrier-protein] synthase (n-C18:1) (EC 2.3.1.179), encoded by OHB09_RS30525 or OHB09_RS22570 or WP_006143261.1 or fabF.
- 3-oxo-cis-vacc-11-enoyl-[acyl-carrier protein] + H+ + Nicotinamide adenine dinucleotide phosphate - reduced → (R)-3-hydroxy-cis-vacc-11-enoyl-[acyl-carrier protein] + Nicotinamide adenine dinucleotide phosphate in the cytosol. 3-oxoacyl-[acyl-carrier-protein] reductase (n-C18:1) (EC 1.1.1.100), encoded by WP_006137140.1 or WP_006138900.1 or WP_006140389.1 or WP_006140828.1 or WP_006143931.1 or fabG.
- (R)-3-hydroxy-cis-vacc-11-enoyl-[acyl-carrier protein] → H2O + Trans-3-cis-11-vacceoyl-[acyl-carrier protein] in the cytosol. 3-hydroxyacyl-[acyl-carrier-protein] dehydratase (n-C18:1) (EC 4.2.1.61), no gene assigned.
- H+ + Nicotinamide adenine dinucleotide - reduced + Trans-3-cis-11-vacceoyl-[acyl-carrier protein] → Nicotinamide adenine dinucleotide + Cis-octadec-11-enoyl-[acyl-carrier protein] (n-C18:1) in the cytosol. Enoyl-[acyl-carrier-protein] reductase (NADH) (n-C18:1) (EC 1.3.1.9), encoded by WP_006137466.1.
- Acyl carrier protein + ATP + Hexadecanoate (n-C16:0) → AMP + Palmitoyl-ACP (n-C16:0ACP) + Diphosphate in the cytosol. Acyl-[acyl-carrier-protein] synthetase  (n-C16:0) (EC 6.2.1.20), encoded by OHB09_RS31720.
- Acyl carrier protein + ATP + Hexadecenoate (n-C16:1) → AMP + Cis-hexadec-9-enoyl-[acyl-carrier protein] (n-C16:1) + Diphosphate in the cytosol. Acyl-[acyl-carrier-protein] synthetase  (n-C16:1), encoded by OHB09_RS31720.
- Acyl carrier protein + ATP + Octadecenoate (n-C18:1) → AMP + Cis-octadec-11-enoyl-[acyl-carrier protein] (n-C18:1) + Diphosphate in the cytosol. Acyl-[acyl-carrier-protein] synthetase  (n-C18:1), encoded by OHB09_RS31720.
- Acyl carrier protein + ATP + Octadecanoate (n-C18:0) → AMP + Octadecanoyl-ACP (n-C18:0ACP) + Diphosphate in the cytosol. Acyl-[acyl-carrier-protein] synthetase  (n-C18:0) (EC 6.2.1.20), encoded by OHB09_RS31720.
- Acyl carrier protein + ATP + Dodecanoate (n-C12:0) → AMP + Dodecanoyl-ACP (n-C12:0ACP) + Diphosphate in the cytosol. Acyl-[acyl-carrier-protein] synthetase  (n-C12:0) (EC 6.2.1.), encoded by OHB09_RS31720.
- Dodecanoyl-ACP (n-C12:0ACP) + H+ + Malonyl-[acyl-carrier protein] → 3-Oxotetradecanoyl-[acyl-carrier protein] + Acyl carrier protein + CO2 in the cytosol. 3-oxoacyl-[acyl-carrier-protein] synthase (n-C14:0) (EC 2.3.1.86), encoded by OHB09_RS30525 or OHB09_RS22570 or WP_006143261.1 or fabF.
- 3-Oxotetradecanoyl-[acyl-carrier protein] + H+ + Nicotinamide adenine dinucleotide phosphate - reduced ⇌ (R)-3-Hydroxytetradecanoyl-[acyl-carrier protein] + Nicotinamide adenine dinucleotide phosphate in the cytosol. 3-oxoacyl-[acyl-carrier-protein] reductase (n-C14:0) (EC 2.3.1.86), encoded by WP_006137140.1 or WP_006138900.1 or WP_006140389.1 or WP_006140828.1 or WP_006143931.1 or fabG.
- Acyl carrier protein + ATP + Decanoate (n-C10:0) → AMP + Decanoyl-ACP (n-C10:0ACP) + Diphosphate in the cytosol. Acyl-[acyl-carrier-protein] synthetase  (n-C10:0) (EC 6.2.1.20), encoded by OHB09_RS31720.
- Decanoyl-ACP (n-C10:0ACP) + H+ + Malonyl-[acyl-carrier protein] → 3-Oxododecanoyl-[acyl-carrier protein] + Acyl carrier protein + CO2 in the cytosol. 3-oxoacyl-[acyl-carrier-protein] synthase (n-C12:0) (EC 2.3.1.86), encoded by OHB09_RS30525 or OHB09_RS22570 or WP_006143261.1 or fabF.
- 3-Oxododecanoyl-[acyl-carrier protein] + H+ + Nicotinamide adenine dinucleotide phosphate - reduced ⇌ (R)-3-Hydroxydodecanoyl-[acyl-carrier protein] + Nicotinamide adenine dinucleotide phosphate in the cytosol. 3-oxoacyl-[acyl-carrier-protein] reductase (n-C12:0) (EC 2.3.1.86), encoded by WP_006137140.1 or WP_006138900.1 or WP_006140389.1 or WP_006140828.1 or WP_006143931.1 or fabG.
- Acyl carrier protein + ATP + Octanoate (n-C8:0) → AMP + Octanoyl-ACP (n-C8:0ACP) + Diphosphate in the cytosol. Acyl-[acyl-carrier-protein] synthetase  (n-C8:0) (EC 6.2.1.), encoded by OHB09_RS31720.
- H+ + Malonyl-[acyl-carrier protein] + Octanoyl-ACP (n-C8:0ACP) → 3-Oxodecanoyl-[acyl-carrier protein] + Acyl carrier protein + CO2 in the cytosol. 3-oxoacyl-[acyl-carrier-protein] synthase (n-C10:0) (EC 2.3.1.86), encoded by OHB09_RS30525 or OHB09_RS22570 or WP_006143261.1 or fabF.
- 3-Oxodecanoyl-[acyl-carrier protein] + H+ + Nicotinamide adenine dinucleotide phosphate - reduced ⇌ (R)-3-Hydroxydecanoyl-[acyl-carrier protein] + Nicotinamide adenine dinucleotide phosphate in the cytosol. 3-oxoacyl-[acyl-carrier-protein] reductase (n-C10:0) (EC 2.3.1.86), encoded by WP_006137140.1 or WP_006138900.1 or WP_006140389.1 or WP_006140828.1 or WP_006143931.1 or fabG.
- (R)-3-Hydroxydecanoyl-[acyl-carrier protein] → H2O + Trans-Dec-2-enoyl-[acyl-carrier protein] in the cytosol. 3-hydroxyacyl-[acyl-carrier-protein] dehydratase (n-C10:0) (EC 4.2.1.59), no gene assigned.
- H+ + Nicotinamide adenine dinucleotide - reduced + Trans-Dec-2-enoyl-[acyl-carrier protein] → Decanoyl-ACP (n-C10:0ACP) + Nicotinamide adenine dinucleotide in the cytosol. Enoyl-[acyl-carrier-protein] reductase (NADH) (n-C10:0) (EC 2.3.1.-), encoded by WP_006137466.1.
- Trans-Dec-2-enoyl-[acyl-carrier protein] ⇌ Cis-dec-3-enoyl-[acyl-carrier protein] (n-C10:1) in the cytosol. Trans-2-decenoyl-ACP isomerase, no gene assigned.
- Cis-dec-3-enoyl-[acyl-carrier protein] (n-C10:1) + H+ + Malonyl-[acyl-carrier protein] → 3-oxo-cis-dodec-5-enoyl-[acyl-carrier protein] + Acyl carrier protein + CO2 in the cytosol. 3-oxoacyl-[acyl-carrier-protein] synthase (n-C12:1) (EC 2.3.1.41), encoded by OHB09_RS30525 or OHB09_RS22570 or fabF.
- 3-oxo-cis-dodec-5-enoyl-[acyl-carrier protein] + H+ + Nicotinamide adenine dinucleotide phosphate - reduced → (R)-3-hydroxy-cis-dodec-5-enoyl-[acyl-carrier protein] + Nicotinamide adenine dinucleotide phosphate in the cytosol. 3-oxoacyl-[acyl-carrier-protein] reductase (n-C12:1) (EC 1.1.1.100), encoded by WP_006137140.1 or WP_006138900.1 or WP_006140389.1 or WP_006140828.1 or WP_006143931.1 or fabG.
- (R)-3-hydroxy-cis-dodec-5-enoyl-[acyl-carrier protein] → H2O + Trans-3-cis-5-dodecenoyl-[acyl-carrier protein] in the cytosol. 3-hydroxyacyl-[acyl-carrier-protein] dehydratase (n-C12:1) (EC 4.2.1.61), no gene assigned.
- H+ + Nicotinamide adenine dinucleotide - reduced + Trans-3-cis-5-dodecenoyl-[acyl-carrier protein] → Cis-dodec-5-enoyl-[acyl-carrier protein] (n-C12:1) + Nicotinamide adenine dinucleotide in the cytosol. Enoyl-[acyl-carrier-protein] reductase (NADH) (n-C12:1) (EC 1.3.1.9), encoded by WP_006137466.1.
- Cis-dodec-5-enoyl-[acyl-carrier protein] (n-C12:1) + H+ + Malonyl-[acyl-carrier protein] → 3-oxo-cis-myristol-7-eoyl-[acyl-carrier protein] + Acyl carrier protein + CO2 in the cytosol. 3-oxoacyl-[acyl-carrier-protein] synthase (n-C14:1) (EC 2.3.1.41), encoded by OHB09_RS30525 or OHB09_RS22570 or fabF.
- 3-oxo-cis-myristol-7-eoyl-[acyl-carrier protein] + H+ + Nicotinamide adenine dinucleotide phosphate - reduced → (R)-3-hydroxy-cis-myristol-7-eoyl-[acyl-carrier protein] + Nicotinamide adenine dinucleotide phosphate in the cytosol. 3-oxoacyl-[acyl-carrier-protein] reductase (n-C14:1) (EC 1.1.1.100), encoded by WP_006137140.1 or WP_006138900.1 or WP_006140389.1 or WP_006140828.1 or WP_006143931.1 or fabG.
- (R)-3-hydroxy-cis-myristol-7-eoyl-[acyl-carrier protein] → H2O + Trans-3-cis-7-myristoleoyl-[acyl-carrier protein] in the cytosol. 3-hydroxyacyl-[acyl-carrier-protein] dehydratase (n-C14:1) (EC 4.2.1.61), no gene assigned.
- H+ + Nicotinamide adenine dinucleotide - reduced + Trans-3-cis-7-myristoleoyl-[acyl-carrier protein] → Nicotinamide adenine dinucleotide + Cis-tetradec-7-enoyl-[acyl-carrier protein] (n-C14:1) in the cytosol. Enoyl-[acyl-carrier-protein] reductase (NADH) (n-C14:1) (EC 1.3.1.9), encoded by WP_006137466.1.
- 2 D-Alanine + ATP ⇌ ADP + D-Alanyl-D-alanine + H+ + Phosphate in the cytosol. D-alanine-D-alanine ligase (reversible) (EC 6.3.2.4), encoded by OHB09_RS23945.
- D-Alanyl-D-alanine + ATP + UDP-N-acetylmuramoyl-L-alanyl-D-gamma-glutamyl-meso-2,6-diaminopimelate → ADP + H+ + Phosphate + UDP-N-acetylmuramoyl-L-alanyl-D-glutamyl-meso-2,6-diaminopimeloyl-D-alanyl-D-alanine in the cytosol. UDP-N-acetylmuramoyl-L-alanyl-D-glutamyl-meso-2,6-diaminopimeloyl-D-alanyl-D-alanine synthetase (EC 6.3.2.10), encoded by WP_006143586.1.
- Undecaprenyl phosphate + UDP-N-acetylmuramoyl-L-alanyl-D-glutamyl-meso-2,6-diaminopimeloyl-D-alanyl-D-alanine → Undecaprenyl-diphospho-N-acetylmuramoyl-L-alanyl-D-glutamyl-meso-2,6-diaminopimeloyl-D-alanyl-D-alanine + UMP in the cytosol. Phospho-N-acetylmuramoyl-pentapeptide-transferase (meso-2,6-diaminopimelate) (EC 2.7.8.13), encoded by mraY.
- UDP-N-acetyl-D-glucosamine + Undecaprenyl-diphospho-N-acetylmuramoyl-L-alanyl-D-glutamyl-meso-2,6-diaminopimeloyl-D-alanyl-D-alanine → H+ + Undecaprenyl-diphospho-N-acetylmuramoyl-(N-acetylglucosamine)-L-ala-D-glu-meso-2,6-diaminopimeloyl-D-ala-D-ala + UDP in the cytosol. UDP-N-acetylglucosamine-N-acetylmuramyl-(pentapeptide)pyrophosphoryl-undecaprenol N-acetylglucosamine transferase (EC 2.4.1.227), encoded by murG.
- Undecaprenyl-diphospho-N-acetylmuramoyl-(N-acetylglucosamine)-L-ala-D-glu-meso-2,6-diaminopimeloyl-D-ala-D-ala [cytosol] ⇌ Undecaprenyl-diphospho-N-acetylmuramoyl-(N-acetylglucosamine)-L-ala-D-glu-meso-2,6-diaminopimeloyl-D-ala-D-ala [extracellular space]. PBP substrate translocator, encoded by WP_086011042.1.
- Two linked disacharide pentapeptide murein units (uncrosslinked, middle of chain) + Undecaprenyl-diphospho-N-acetylmuramoyl-(N-acetylglucosamine)-L-ala-D-glu-meso-2,6-diaminopimeloyl-D-ala-D-ala → H+ + Three linked disacharide pentapeptide murein units (uncrosslinked, middle of chain) + Undecaprenyl diphosphate in the extracellular space. Murein polymerizing transglycosylase 2 (three linked units), encoded by WP_006138107.1.
- Three linked disacharide pentapeptide murein units (uncrosslinked, middle of chain) → 2 D-Alanine + Three disacharide linked murein units (pentapeptide crosslinked tetrapeptide (A2pm->D-ala) tetrapeptide corsslinked tetrapeptide (A2pm->D-ala)) (middle of chain) in the extracellular space. Murein crosslinking transpeptidase 1A:(A2pm->D-ala) (periplasm), encoded by WP_006138107.1.
- H2O + Three disacharide linked murein units (pentapeptide crosslinked tetrapeptide (A2pm->D-ala) tetrapeptide corsslinked tetrapeptide (A2pm->D-ala)) (middle of chain) → D-Alanine + Three disacharide linked murein units (tetrapeptide crosslinked tetrapeptide (A2pm->D-ala) & tetrapeptide corsslinked tetrapeptide (A2pm->D-ala)) (middle of chain) in the extracellular space. Murein D,D-carboxypeptidase (murein5px4px4p) (periplasm) (EC 3.4.16.4), encoded by WP_040894188.1.
- 2 Undecaprenyl-diphospho-N-acetylmuramoyl-(N-acetylglucosamine)-L-ala-D-glu-meso-2,6-diaminopimeloyl-D-ala-D-ala → 2 H+ + Two linked disacharide pentapeptide murein units (uncrosslinked, middle of chain) + 2 Undecaprenyl diphosphate in the extracellular space. Murein polymerizing transglycosylase, encoded by WP_006138107.1.
- Two linked disacharide pentapeptide murein units (uncrosslinked, middle of chain) → D-Alanine + Two disacharide linked murein units, pentapeptide crosslinked tetrapeptide (A2pm->D-ala) (middle of chain) in the extracellular space. Murein crosslinking transpeptidase 1A:(A2pm->D-ala) (periplasm), encoded by WP_006138107.1.
- H2O + Two disacharide linked murein units, pentapeptide crosslinked tetrapeptide (A2pm->D-ala) (middle of chain) → D-Alanine + Two disacharide linked murein units, tetrapeptide corsslinked tetrapeptide (A2pm->D-ala) (middle of chain) in the extracellular space. Murein D,D-carboxypeptidase (murein5px4p) (periplasm) (EC 3.4.16.4), encoded by WP_040894188.1.
- Two linked disacharide pentapeptide murein units (uncrosslinked, middle of chain) → D-Alanyl-D-alanine + Two disacharide linked murein units, pentapeptide corsslinked tripeptide (A2pm->A2pm) (middle of chain) in the extracellular space. Murein crosslinking transpeptidase 1B:(A2pm->A2pm) (periplasm), encoded by WP_006138107.1.
- H2O + Two linked disacharide pentapeptide murein units (uncrosslinked, middle of chain) → D-Alanine + Two linked disacharide pentapeptide and tetrapeptide murein units (uncrosslinked, middle of chain) in the extracellular space. Murein D,D-carboxypeptidase (murein5p5p) (periplasm) (EC 3.4.16.4), encoded by WP_040894188.1.
- H2O + Two linked disacharide pentapeptide and tetrapeptide murein units (uncrosslinked, middle of chain) → D-Alanine + Two linked disacharide tetrapeptide murein units (uncrosslinked, middle of chain) in the extracellular space. Murein D,D-carboxypeptidase (murein5p4p) (periplasm) (EC 3.4.16.4), encoded by WP_040894188.1.
- ATP [cytosol] + Coenzyme A [cytosol] + Decanoate (n-C10:0) [periplasm] + H+ [periplasm] → AMP [cytosol] + Decanoyl-CoA (n-C10:0CoA) [cytosol] + H+ [cytosol] + Diphosphate [cytosol]. Fatty-acid-CoA ligase (decanoate transport via vectoral Co-A coupling), encoded by WP_006143264.1 or WP_006143280.1 or WP_006144327.1 or WP_006144543.1 or WP_040893650.1 or WP_050811250.1 or OHB09_RS16040.
- Decanoyl-CoA (n-C10:0CoA) + H2O → Coenzyme A + Decanoate (n-C10:0) + H+ in the cytosol. Fatty-acid-CoA thioesterase (decanoate) (EC 3.1.2.2), encoded by OHB09_RS11355.
- ATP [cytosol] + Coenzyme A [cytosol] + Dodecanoate (n-C12:0) [periplasm] + H+ [periplasm] → AMP [cytosol] + Dodecanoyl-CoA (n-C12:0CoA) [cytosol] + H+ [cytosol] + Diphosphate [cytosol]. Fatty-acid-CoA ligase (dodecanoate transport via vectoral Co-A coupling), encoded by WP_006143264.1 or WP_006143280.1 or WP_006144327.1 or WP_006144543.1 or WP_040893650.1 or WP_050811250.1 or OHB09_RS16040.
- Dodecanoyl-CoA (n-C12:0CoA) + H2O → Coenzyme A + Dodecanoate (n-C12:0) + H+ in the cytosol. Fatty-acid-CoA thioesterase (dodecanoate) (EC 3.1.2.2), encoded by OHB09_RS11355.
- ATP [cytosol] + Coenzyme A [cytosol] + H+ [periplasm] + Tetradecanoate (n-C14:0) [periplasm] → AMP [cytosol] + H+ [cytosol] + Diphosphate [cytosol] + Tetradecanoyl-CoA (n-C14:0CoA) [cytosol]. Fatty-acid-CoA ligase (tetradecanoate transport via vectoral Co-A coupling), encoded by WP_006143264.1 or WP_006143280.1 or WP_006144327.1 or WP_006144543.1 or WP_040893650.1 or WP_050811250.1 or OHB09_RS16040.
- H2O + Tetradecanoyl-CoA (n-C14:0CoA) → Coenzyme A + H+ + Tetradecanoate (n-C14:0) in the cytosol. Fatty-acid-CoA thioesterase (tetradecanoate) (EC 3.1.2.2), encoded by OHB09_RS11355 or OHB09_RS12790.
- ATP [cytosol] + Coenzyme A [cytosol] + H+ [periplasm] + Tetradecenoate (n-C14:1) [periplasm] → AMP [cytosol] + H+ [cytosol] + Diphosphate [cytosol] + Tetradecenoyl-CoA (n-C14:1CoA) [cytosol]. Fatty-acid-CoA ligase (tetradecenoate transport via vectoral Co-A coupling), encoded by WP_006143264.1 or WP_006143280.1 or WP_006144327.1 or WP_006144543.1 or WP_050811250.1 or OHB09_RS16040.
- H2O + Tetradecenoyl-CoA (n-C14:1CoA) → Coenzyme A + H+ + Tetradecenoate (n-C14:1) in the cytosol. Fatty-acid-CoA thioesterase (tetradecenoate), encoded by OHB09_RS11355.
- ATP [cytosol] + Coenzyme A [cytosol] + H+ [periplasm] + Hexadecanoate (n-C16:0) [periplasm] → AMP [cytosol] + H+ [cytosol] + Palmitoyl-CoA (n-C16:0CoA) [cytosol] + Diphosphate [cytosol]. Fatty-acid-CoA ligase (hexadecanoate transport via vectoral Co-A coupling), encoded by WP_006143264.1 or WP_006143280.1 or WP_006144327.1 or WP_006144543.1 or WP_040893650.1 or WP_050811250.1 or OHB09_RS16040.
- H2O + Palmitoyl-CoA (n-C16:0CoA) → Coenzyme A + H+ + Hexadecanoate (n-C16:0) in the cytosol. Fatty-acid-CoA thioesterase (hexadecanoate) (EC 3.1.2.22), encoded by OHB09_RS11355 or OHB09_RS12790.
- ATP [cytosol] + Coenzyme A [cytosol] + H+ [periplasm] + Hexadecenoate (n-C16:1) [periplasm] → AMP [cytosol] + H+ [cytosol] + Hexadecenoyl-CoA (n-C16:1CoA) [cytosol] + Diphosphate [cytosol]. Fatty-acid-CoA ligase (hexadecenoate transport via vectoral Co-A coupling), encoded by WP_006143264.1 or WP_006143280.1 or WP_006144327.1 or WP_006144543.1 or WP_050811250.1 or OHB09_RS16040.
- H2O + Hexadecenoyl-CoA (n-C16:1CoA) → Coenzyme A + H+ + Hexadecenoate (n-C16:1) in the cytosol. Fatty-acid-CoA thioesterase (hexadecenoate), encoded by OHB09_RS11355 or OHB09_RS12790.
- ATP [cytosol] + Coenzyme A [cytosol] + H+ [periplasm] + Octadecanoate (n-C18:0) [periplasm] → AMP [cytosol] + H+ [cytosol] + Diphosphate [cytosol] + Stearoyl-CoA (n-C18:0CoA) [cytosol]. Fatty-acid-CoA ligase (octadecanoate transport via vectoral Co-A coupling), encoded by WP_006143264.1 or WP_006143280.1 or WP_006144327.1 or WP_006144543.1 or WP_050811250.1 or OHB09_RS16040.
- H2O + Stearoyl-CoA (n-C18:0CoA) → Coenzyme A + H+ + Octadecanoate (n-C18:0) in the cytosol. Fatty-acid-CoA thioesterase (octadecanoate) (EC 3.1.2.2), encoded by OHB09_RS11355.
- ATP [cytosol] + Coenzyme A [cytosol] + H+ [periplasm] + Octadecenoate (n-C18:1) [periplasm] → AMP [cytosol] + H+ [cytosol] + Octadecenoyl-CoA (n-C18:1CoA) [cytosol] + Diphosphate [cytosol]. Fatty-acid-CoA ligase (octadecenoate transport via vectoral Co-A coupling), encoded by WP_006143264.1 or WP_006143280.1 or WP_006144327.1 or WP_006144543.1 or WP_050811250.1 or OHB09_RS16040.
- H2O + Octadecenoyl-CoA (n-C18:1CoA) → Coenzyme A + H+ + Octadecenoate (n-C18:1) in the cytosol. Fatty-acid-CoA thioesterase (octadecenoate), encoded by OHB09_RS11355.
- ATP [cytosol] + Coenzyme A [cytosol] + H+ [periplasm] + Hexanoate (n-C6:0) [periplasm] → AMP [cytosol] + H+ [cytosol] + Hexanoyl-CoA (n-C6:0CoA) [cytosol] + Diphosphate [cytosol]. Fatty-acid-CoA ligase (hexanoate transport via vectoral Co-A coupling), encoded by WP_006143264.1 or WP_006143280.1 or WP_006144327.1 or WP_006144543.1 or WP_040893650.1 or WP_050811250.1 or OHB09_RS16040.
- H2O + Hexanoyl-CoA (n-C6:0CoA) → Coenzyme A + H+ + Hexanoate (n-C6:0) in the cytosol. Fatty-acid-CoA thioesterase (hexanoate), encoded by OHB09_RS11355.
- ATP [cytosol] + Coenzyme A [cytosol] + H+ [periplasm] + Octanoate (n-C8:0) [periplasm] → AMP [cytosol] + H+ [cytosol] + Octanoyl-CoA (n-C8:0CoA) [cytosol] + Diphosphate [cytosol]. Fatty-acid-CoA ligase (octanoate transport via vectoral Co-A coupling), encoded by WP_006143264.1 or WP_006143280.1 or WP_006144327.1 or WP_006144543.1 or WP_040893650.1 or WP_050811250.1 or OHB09_RS16040.
- H2O + Octanoyl-CoA (n-C8:0CoA) → Coenzyme A + H+ + Octanoate (n-C8:0) in the cytosol. Fatty-acid-CoA thioesterase (octanoate), encoded by OHB09_RS11355.
- Acetyl-CoA + D-Glucosamine 1-phosphate → N-Acetyl-D-glucosamine 1-phosphate + Coenzyme A + H+ in the cytosol. Glucosamine-1-phosphate N-acetyltransferase (EC 2.3.1.157), encoded by WP_006139881.1 or WP_006143818.1.
- N-Acetyl-D-glucosamine 1-phosphate + H+ + UTP → Diphosphate + UDP-N-acetyl-D-glucosamine in the cytosol. UDP-N-acetylglucosamine diphosphorylase (EC 2.7.7.23), encoded by WP_006139881.1 or WP_006143818.1.
- Phosphoenolpyruvate + UDP-N-acetyl-D-glucosamine → Phosphate + UDP-N-acetyl-3-O-(1-carboxyvinyl)-D-glucosamine in the cytosol. UDP-N-acetylglucosamine 1-carboxyvinyltransferase (EC 2.5.1.7), encoded by WP_006139384.1 or OHB09_RS25735.
- H+ + Nicotinamide adenine dinucleotide phosphate - reduced + UDP-N-acetyl-3-O-(1-carboxyvinyl)-D-glucosamine → Nicotinamide adenine dinucleotide phosphate + UDP-N-acetylmuramate in the cytosol. UDP-N-acetylenolpyruvoylglucosamine reductase (EC 1.3.1.98), encoded by WP_006140938.1.
- L-Alanine + ATP + UDP-N-acetylmuramate → ADP + H+ + Phosphate + UDP-N-acetylmuramoyl-L-alanine in the cytosol. UDP-N-acetylmuramoyl-L-alanine synthetase (EC 6.3.2.8), encoded by WP_006142815.1.
- ATP + D-Glutamate + UDP-N-acetylmuramoyl-L-alanine → ADP + H+ + Phosphate + UDP-N-acetylmuramoyl-L-alanyl-D-glutamate in the cytosol. UDP-N-acetylmuramoyl-L-alanyl-D-glutamate synthetase (EC 6.3.2.9), encoded by murD.
- Meso-2,6-Diaminoheptanedioate + ATP + UDP-N-acetylmuramoyl-L-alanyl-D-glutamate → ADP + H+ + Phosphate + UDP-N-acetylmuramoyl-L-alanyl-D-gamma-glutamyl-meso-2,6-diaminopimelate in the cytosol. UDP-N-acetylmuramoyl-L-alanyl-D-glutamyl-meso-2,6-diaminopimelate synthetase (EC 6.3.2.13), encoded by WP_006143587.1 or OHB09_RS04505.
- CTP + D-Glucose 1-phosphate + H+ ⇌ Diphosphate + CDP-glucose in the cytosol. Alpha-D-glucose cytidylyltransferase (EC 2.7.7.33), encoded by WP_006142696.1.
- CDP-glucose → H2O + CDP-4-dehydro-6-deoxy-D-glucose in the cytosol. CDP glucose 4 6 dehydratase (EC 4.2.1.45), no gene assigned.
- H+ + Nicotinamide adenine dinucleotide - reduced + CDP-4-dehydro-6-deoxy-D-glucose → H2O + Nicotinamide adenine dinucleotide + CDP-4-dehydro-3-6-dideoxy-D-glucose in the cytosol. CDP 4 dehydro 6 deoxyglucose reductase, no gene assigned.
- H+ + Nicotinamide adenine dinucleotide - reduced + CDP-4-dehydro-3-6-dideoxy-D-glucose → Nicotinamide adenine dinucleotide + CDP-abequose in the cytosol. CDP abequose synthase, no gene assigned.
- CDP-abequose + Undecaprenyl diphosphate galactose-rhamnose-mannose → CDP + H+ + Undecaprenyl diphosphate galactose-rhamnose-mannose-abequose in the cytosol. Abequosyl transferase, no gene assigned.
- Acetyl-CoA + Undecaprenyl diphosphate galactose-rhamnose-mannose-abequose → Coenzyme A + Undecaprenyl diphosphate galactose-rhamnose-mannose-abequose-acetyl in the cytosol. O-antigen Acetyl-Transferase, no gene assigned.
- DTTP + D-Glucose 1-phosphate + H+ → DTDPglucose + Diphosphate in the cytosol. Glucose-1-phosphate thymidylyltransferase (EC 2.7.7.24), encoded by WP_006142696.1.
- DTDPglucose → DTDP-4-dehydro-6-deoxy-D-glucose + H2O in the cytosol. DTDPglucose 4,6-dehydratase (EC 4.2.1.46), no gene assigned.
- DTDP-4-dehydro-6-deoxy-D-glucose → DTDP-4-dehydro-6-deoxy-L-mannose in the cytosol. DTDP-4-dehydrorhamnose 3,5-epimerase (EC 5.1.3.13), encoded by WP_006142689.1.
- D-Glucose 1-phosphate + H+ + UTP → Diphosphate + UDPglucose in the cytosol. UTP-glucose-1-phosphate uridylyltransferase (irreversible) (EC 2.7.7.9), encoded by WP_006139881.1 or galU.
- H2O + 2 Nicotinamide adenine dinucleotide + UDPglucose → 3 H+ + 2 Nicotinamide adenine dinucleotide - reduced + UDP-D-glucuronate in the cytosol. UDPglucose 6-dehydrogenase (EC 1.1.1.22), encoded by OHB09_RS12755 or WP_040895113.1 or WP_078631147.1.
- D-Fructose 6-phosphate + L-Glutamine → D-Glucosamine 6-phosphate + L-Glutamate in the cytosol. Glutamine-fructose-6-phosphate transaminase (EC 2.6.1.16), encoded by glmS or glmS.
- D-Glucosamine 1-phosphate ⇌ D-Glucosamine 6-phosphate in the cytosol. Phosphoglucosamine mutase (EC 5.4.2.10), no gene assigned.
- D-Glutamate ⇌ L-Glutamate in the cytosol. Glutamate racemase (EC 5.1.1.3), encoded by OHB09_RS03455.
- H2O + Two linked disacharide pentapeptide and tripeptide murein units (uncrosslinked, middle of chain) → D-Alanine + Two linked disacharide tetrapeptide and tripeptide murein units (uncrosslinked, middle of chain) in the extracellular space. Murein D,D-carboxypeptidase (murein5p3p) (periplasm) (EC 3.4.16.4), encoded by WP_040894188.1.
- H2O + 1D-myo-Inositol 1-phosphate → Myo-Inositol + Phosphate in the cytosol. Myo-inositol 1-phosphatase (EC 3.1.3.25), encoded by WP_006140135.1 or hisN or OHB09_RS25170.
- H2O + Undecaprenyl diphosphate → H+ + Phosphate + Undecaprenyl phosphate in the cytosol. Undecaprenyl-diphosphatase, encoded by OHB09_RS15245 or WP_006144174.1.
- 2 H+ + Undecaprenyl phosphate + UDPgalactose → UMP + Undecaprenyl diphosphate galactose in the cytosol. Undecaprenol-phosphate galactosephosphotransferase, no gene assigned.
- DTDP-L-rhamnose + Undecaprenyl diphosphate galactose → DTDP + H+ + Undecaprenyl diphosphate galactose-rhamnose in the cytosol. Rhamnosyl transferase, no gene assigned.
- GDP-D-mannose + Undecaprenyl diphosphate galactose-rhamnose → GDP + H+ + Undecaprenyl diphosphate galactose-rhamnose-mannose in the cytosol. Mannosyl transferase, no gene assigned.
- GDP-D-mannose + H2O → GMP + 2 H+ + D-Mannose 1-phosphate in the cytosol. GDP-mannose phyrophosphatase (EC 3.6.1.21), no gene assigned.
- GDP + H+ + D-Mannose 1-phosphate → GDP-D-mannose + Phosphate in the cytosol. Mannose-1-phosphate guanylyltransferase (GDP) (EC 2.7.7.22), encoded by WP_006143708.1.

Genes: WP_006137140.1, WP_006138900.1, WP_006140389.1, WP_006140828.1, WP_006143931.1, fabG, OHB09_RS30525, OHB09_RS22570, WP_006143261.1, fabF, OHB09_RS31720, OHB09_RS23945, WP_006137466.1, OHB09_RS11355, OHB09_RS12790, WP_006143264.1, WP_006143280.1, WP_006144327.1, WP_006144543.1, WP_040893650.1, WP_050811250.1, OHB09_RS16040, WP_006139881.1, WP_006143818.1, WP_006142696.1, galU, glmS, OHB09_RS03455, WP_006143708.1, WP_006138107.1, WP_040894188.1, WP_006140135.1, hisN, OHB09_RS25170, mraY, WP_006142689.1, WP_006143587.1, OHB09_RS04505, WP_086011042.1, WP_006139384.1, OHB09_RS25735, murG, murD, WP_006142815.1, WP_006140938.1, OHB09_RS15245, WP_006144174.1, OHB09_RS12755, WP_040895113.1, WP_078631147.1, WP_006143586.1